Organism: Mycobacterium [tuberculosis] TKK-01-0051. Proteins placed by automatic annotation (unreviewed entries).

Member: D-alanine--D-alanine ligase (EC 6.3.2.4). Genes: ddl (K875_01909, A0A051U7F8)
  2 D-alanine + ATP = D-alanyl-D-alanine + ADP + phosphate + H(+) [RHEA:11224]
Member: UDP-N-acetylmuramate dehydrogenase (EC 1.3.1.98). Genes: murB (K875_00942, A0A051UGQ5)
  UDP-N-acetyl-alpha-D-muramate + NADP(+) = UDP-N-acetyl-3-O-(1-carboxyvinyl)-alpha-D-glucosamine + NADPH + H(+) [RHEA:12248]
Member: glutamate racemase (EC 5.1.1.3). Genes: murI (K875_04439, A0A051TWZ8)
  L-glutamate = D-glutamate [RHEA:12813]
Member: UDP-N-acetylmuramoyl-L-alanine--D-glutamate ligase (EC 6.3.2.9). Genes: murD (K875_03425, A0A051TVV9)
  UDP-N-acetyl-alpha-D-muramoyl-L-alanine + D-glutamate + ATP = UDP-N-acetyl-alpha-D-muramoyl-L-alanyl-D-glutamate + ADP + phosphate + H(+) [RHEA:16429]
Member: UDP-N-acetylglucosamine 1-carboxyvinyltransferase (EC 2.5.1.7). Genes: murA (K875_04463, A0A051TX13)
  phosphoenolpyruvate + UDP-N-acetyl-alpha-D-glucosamine = UDP-N-acetyl-3-O-(1-carboxyvinyl)-alpha-D-glucosamine + phosphate [RHEA:18681]
Member: UDP-N-acetylmuramate--L-alanine ligase (EC 6.3.2.8). Genes: murC (K875_03422, A0A051TV13)
  UDP-N-acetyl-alpha-D-muramate + L-alanine + ATP = UDP-N-acetyl-alpha-D-muramoyl-L-alanine + ADP + phosphate + H(+) [RHEA:23372]
Member: UDP-N-acetylmuramoyl-L-alanyl-D-glutamate--2,6-diaminopimelate ligase (EC 6.3.2.13). Genes: murE (K875_03428, A0A051TUB0)
  UDP-N-acetyl-alpha-D-muramoyl-L-alanyl-D-glutamate + meso-2,6-diaminopimelate + ATP = UDP-N-acetyl-alpha-D-muramoyl-L-alanyl-gamma-D-glutamyl-meso-2,6-diaminopimelate + ADP + phosphate + H(+) [RHEA:23676]
Member: peptidoglycan glycosyltransferase (EC 2.4.99.28). Genes: K875_03424 (A0A051TUM1)
  [GlcNAc-(1->4)-Mur2Ac(oyl-L-Ala-gamma-D-Glu-L-Lys-D-Ala-D-Ala)](n)-di-trans,octa-cis-undecaprenyl diphosphate + beta-D-GlcNAc-(1->4)-Mur2Ac(oyl-L-Ala-gamma-D-Glu-L-Lys-D-Ala-D-Ala)-di-trans,octa-cis-undecaprenyl diphosphate = [GlcNAc-(1->4)-Mur2Ac(oyl-L-Ala-gamma-D-Glu-L-Lys-D-Ala-D-Ala)](n+1)-di-trans,octa-cis-undecaprenyl diphosphate + di-trans,octa-cis-undecaprenyl diphosphate + H(+) [RHEA:23708]
Member: UDP-N-acetylmuramoyl-tripeptide--D-alanyl-D-alanine ligase (EC 6.3.2.10). Genes: murF (K875_03427, A0A051TV17)
  D-alanyl-D-alanine + UDP-N-acetyl-alpha-D-muramoyl-L-alanyl-gamma-D-glutamyl-meso-2,6-diaminopimelate + ATP = UDP-N-acetyl-alpha-D-muramoyl-L-alanyl-gamma-D-glutamyl-meso-2,6-diaminopimeloyl-D-alanyl-D-alanine + ADP + phosphate + H(+) [RHEA:28374]
Member: phospho-N-acetylmuramoyl-pentapeptide-transferase (EC 2.7.8.13). Genes: mraY (K875_03426, A0A051TU74)
  UDP-N-acetyl-alpha-D-muramoyl-L-alanyl-gamma-D-glutamyl-meso-2,6-diaminopimeloyl-D-alanyl-D-alanine + di-trans,octa-cis-undecaprenyl phosphate = di-trans,octa-cis-undecaprenyl diphospho-N-acetyl-alpha-D-muramoyl-L-alanyl-D-glutamyl-meso-2,6-diaminopimeloyl-D-alanyl-D-alanine + UMP [RHEA:28386]
Member: undecaprenyldiphospho-muramoylpentapeptide beta-N-acetylglucosaminyltransferase (EC 2.4.1.227). Genes: murG (K875_03423, A0A051TUA7)
  di-trans,octa-cis-undecaprenyl diphospho-N-acetyl-alpha-D-muramoyl-L-alanyl-D-glutamyl-meso-2,6-diaminopimeloyl-D-alanyl-D-alanine + UDP-N-acetyl-alpha-D-glucosamine = di-trans,octa-cis-undecaprenyl diphospho-[N-acetyl-alpha-D-glucosaminyl-(1->4)]-N-acetyl-alpha-D-muramoyl-L-alanyl-D-glutamyl-meso-2,6-diaminopimeloyl-D-alanyl-D-alanine + UDP + H(+) [RHEA:31227]
Member: lipid II isoglutaminyl synthase (glutamine-hydrolyzing) (EC 6.3.5.13); glutaminase (EC 3.5.1.2). Genes: gatD (K875_05524, A0A051TJT1)
  beta-D-GlcNAc-(1->4)-Mur2Ac(oyl-L-Ala-gamma-D-Glu-L-Lys-D-Ala-D-Ala)-di-trans,octa-cis-undecaprenyl diphosphate + L-glutamine + ATP + H2O = beta-D-GlcNAc-(1->4)-Mur2Ac(oyl-L-Ala-D-isoglutaminyl-L-Lys-D-Ala-D-Ala)-di-trans,octa-cis-undecaprenyl diphosphate + L-glutamate + ADP + phosphate + H(+) [RHEA:57928]
  L-glutamine + H2O = L-glutamate + NH4(+) [RHEA:15889]
Member: lipid II isoglutaminyl synthase (glutamine-hydrolyzing) (EC 6.3.5.13). Genes: murT (K875_05523, A0A051TJB3)
  beta-D-GlcNAc-(1->4)-Mur2Ac(oyl-L-Ala-gamma-D-Glu-L-Lys-D-Ala-D-Ala)-di-trans,octa-cis-undecaprenyl diphosphate + L-glutamine + ATP + H2O = beta-D-GlcNAc-(1->4)-Mur2Ac(oyl-L-Ala-D-isoglutaminyl-L-Lys-D-Ala-D-Ala)-di-trans,octa-cis-undecaprenyl diphosphate + L-glutamate + ADP + phosphate + H(+) [RHEA:57928]
  beta-D-GlcNAc-(1->4)-Mur2Ac(oyl-L-Ala-gamma-D-Glu-L-Lys-D-Ala-D-Ala)-di-trans,octa-cis-undecaprenyl diphosphate + ATP = beta-D-GlcNAc-(1->4)-Mur2Ac(oyl-L-Ala-gamma-D-O-P-Glu-L-Lys-D-Ala-D-Ala)-di-trans,octa-cis-undecaprenyl diphosphate + ADP [RHEA:59488]
  beta-D-GlcNAc-(1->4)-Mur2Ac(oyl-L-Ala-gamma-D-O-P-Glu-L-Lys-D-Ala-D-Ala)-di-trans,octa-cis-undecaprenyl diphosphate + NH4(+) = beta-D-GlcNAc-(1->4)-Mur2Ac(oyl-L-Ala-D-isoglutaminyl-L-Lys-D-Ala-D-Ala)-di-trans,octa-cis-undecaprenyl diphosphate + phosphate + H(+) [RHEA:57932]
Other members. Genes: K875_04330 (A0A051TX20), K875_03081 (A0A051TZB5), K875_00612 (A0A051UFV7), K875_00485 (A0A051UFX1), K875_00781 (A0A051UGN8), K875_00943 (A0A051UH49)

Pathway: peptidoglycan biosynthesis (cell wall biogenesis) in Mycobacterium [tuberculosis] TKK-01-0051.
